5-phospho-alpha-D-ribose 1-diphosphate biosynthesis in Mesorhizobium kowhaii

Class: Metabolic intermediate biosynthesis. Proteins placed by automatic annotation (unreviewed entries).

Sub-pathway: 5-phospho-alpha-D-ribose 1-diphosphate from D-ribose 5-phosphate (route I)
Step 1 of 1: ribose-phosphate diphosphokinase (EC 2.7.6.1). Genes: prs (B5V02_03695, A0A2W7C8A0)
  D-ribose 5-phosphate + ATP = 5-phospho-alpha-D-ribose 1-diphosphate + AMP + H(+) [RHEA:15609]

Sub-pathway: 5-phospho-alpha-D-ribose 1-diphosphate from D-ribose 5-phosphate (route II)
Step 3 of 3: ribose 1,5-bisphosphate phosphokinase (EC 2.7.4.23). Genes: phnN (B5V02_15900, A0A2W7E3B8)
  alpha-D-ribose 1,5-bisphosphate + ATP = 5-phospho-alpha-D-ribose 1-diphosphate + ADP [RHEA:20109]

Not placed at a step:
Member: phosphopentomutase (EC 5.4.2.7). Genes: deoB (B5V02_13360, A0A2W7C371)
  alpha-D-ribose 1-phosphate = D-ribose 5-phosphate [RHEA:18793]
  2-deoxy-alpha-D-ribose 1-phosphate = 2-deoxy-D-ribose 5-phosphate [RHEA:27658]
